Glycerol degradation via glycerol kinase pathway in Pedobacter chinensis

Class: Polyol metabolism. Proteins placed by automatic annotation (unreviewed entries).

Sub-pathway: sn-glycerol 3-phosphate from glycerol
Step 1 of 1: glycerol kinase (EC 2.7.1.30). Genes: glpK (DU508_01255, A0A369PY67)
  glycerol + ATP = sn-glycerol 3-phosphate + ADP + H(+) [RHEA:21644]
